Organism: Hymenobacter swuensis DY53. Proteins placed by automatic annotation (unreviewed entries).

Sub-pathway: S-adenosyl-L-methionine from L-methionine
Step 1 of 1: methionine adenosyltransferase (EC 2.5.1.6). Genes: metK (Hsw_3682, W8F5G1)
  L-methionine + ATP + H2O = S-adenosyl-L-methionine + phosphate + diphosphate [RHEA:21080]

Pathway: S-adenosyl-L-methionine biosynthesis (amino-acid biosynthesis) in Hymenobacter swuensis DY53.
